Propanoate metabolism - Thermoclostridium stercorarium subsp. stercorarium DSM 8532
KEGG pathway css00640
Organism: Thermoclostridium stercorarium subsp. stercorarium DSM 8532 (Prokaryotes > Bacteria > Clostridia > Thermoclostridium)
Genes are placed on KEGG's reference pathway by orthology. The organism may not use every step.
Class: Metabolism > Carbohydrate metabolism

[Reactions]
* Oxaloacetate + Propanoyl-CoA <=> 2-Methylcitrate. 2-Methylcitrate + CoA <=> Propanoyl-CoA + Oxaloacetate + H2O (R00931, EC 2.3.3.5). Catalysed by 2-methylcitrate synthase: prpC (Cst_c11420), gltA (Cst_c23530).
* Propanoyl phosphate <=> Propanoyl-CoA. Propanoyl-CoA + Orthophosphate <=> Propanoyl phosphate + CoA (R00921, EC 2.3.1.8). Catalysed by phosphate acetyltransferase: pta (Cst_c12840).
* Thiamin diphosphate + 2-Oxobutanoate => 2-(alpha-Hydroxypropyl)thiamine diphosphate. 2-Oxobutanoate + Thiamin diphosphate <=> 2-(alpha-Hydroxypropyl)thiamine diphosphate + CO2 (R10996, EC 1.2.4.4). Catalysed by 2-oxoisovalerate dehydrogenase E1 component: acoB1 (Cst_c08650).
* 2-(alpha-Hydroxypropyl)thiamine diphosphate + Enzyme N6-(lipoyl)lysine <=> Enzyme N6-(S-propyldihydrolipoyl)lysine + Thiamin diphosphate (R10997, EC 1.2.4.4). Catalysed by 2-oxoisovalerate dehydrogenase E1 component: acoB1.
* Enzyme N6-(dihydrolipoyl)lysine => Enzyme N6-(lipoyl)lysine. Enzyme N6-(dihydrolipoyl)lysine + NAD+ <=> Enzyme N6-(lipoyl)lysine + NADH + H+ (R07618, EC 1.8.1.4). Catalysed by dihydrolipoyl dehydrogenase: lpdA (Cst_c08640).
* Propanoate <=> Propanoyl phosphate. ATP + Propanoate <=> ADP + Propanoyl phosphate (R01353, EC 2.7.2.1). Catalysed by acetate kinase: ackA (Cst_c12850).
* 2-Hydroxybutanoic acid <=> 2-Oxobutanoate. 2-Hydroxybutanoic acid + NAD+ <=> 2-Oxobutanoate + NADH + H+ (R01000, EC 1.1.1.27). Catalysed by L-lactate dehydrogenase: ldh (Cst_c21180).
* Glycerone phosphate => Methylglyoxal. Glycerone phosphate <=> Methylglyoxal + Orthophosphate (R01016, EC 4.2.3.3). Catalysed by methylglyoxal synthase: mgsA1 (Cst_c00790), mgsA2 (Cst_c03380).

[Compounds on the reference map, across all species]
Acetyl-CoA; Oxaloacetate; Succinate; Thiamin diphosphate; Malonyl-CoA; Succinyl-CoA; beta-Alanine; Propanoyl-CoA; 2-Oxobutanoate; Glycerone phosphate; Propanoate; (S)-Lactate; 3-Oxopropanoate; (S)-Lactaldehyde; Propanal; Acrylic acid; Methylglyoxal; Propane-1,2-diol; (S)-Methylmalonyl-CoA; Propynoate; Lactoyl-CoA; Propenoyl-CoA; 3-Hydroxypropanoate; (R)-Methylmalonyl-CoA; Methylmalonate; 2-Methylcitrate; beta-Alanyl-CoA; Propanoyl phosphate; (Z)-But-2-ene-1,2,3-tricarboxylate; (2S,3R)-3-Hydroxybutane-1,2,3-tricarboxylate; Hydroxyacetone; 3-Hydroxypropionyl-CoA; Propane-1-ol; Propionyladenylate; 2-Hydroxybutanoic acid; 3-Oxopropionyl-CoA; (S)-Methylmalonate semialdehyde; Enzyme N6-(lipoyl)lysine; Enzyme N6-(dihydrolipoyl)lysine; 2-(alpha-Hydroxypropyl)thiamine diphosphate; Enzyme N6-(S-propyldihydrolipoyl)lysine; 2-Methyl-trans-aconitate

[Related pathways]
* Glycolysis / Gluconeogenesis; Citrate cycle (TCA cycle); Glycine, serine and threonine metabolism; Cysteine and methionine metabolism; Valine, leucine and isoleucine degradation; Pyruvate metabolism; C5-Branched dibasic acid metabolism; Pantothenate and CoA biosynthesis
